Isopentenyl diphosphate biosynthesis via DXP pathway in Stutzerimonas degradans

Class: Isoprenoid biosynthesis. Proteins placed by automatic annotation (unreviewed entries).

Sub-pathway: isopentenyl diphosphate from 1-deoxy-D-xylulose 5-phosphate
Step 1 of 6: 1-deoxy-D-xylulose-5-phosphate reductoisomerase (EC 1.1.1.267). Genes: dxr (CXK95_17235, A0A8E2QC03)
  2-C-methyl-D-erythritol 4-phosphate + NADP(+) = 1-deoxy-D-xylulose 5-phosphate + NADPH + H(+) [RHEA:13717]
Step 2 of 6: 2-C-methyl-D-erythritol 4-phosphate cytidylyltransferase (EC 2.7.7.60). Genes: ispD (CXK95_17315, A0A8E2QAT9)
  2-C-methyl-D-erythritol 4-phosphate + CTP + H(+) = 4-CDP-2-C-methyl-D-erythritol + diphosphate [RHEA:13429]
Step 3 of 6: 4-(cytidine 5'-diphospho)-2-C-methyl-D-erythritol kinase (EC 2.7.1.148). Genes: ispE (CXK95_11250, A0A8E2QBY7)
  4-CDP-2-C-methyl-D-erythritol + ATP = 4-CDP-2-C-methyl-D-erythritol 2-phosphate + ADP + H(+) [RHEA:18437]
Step 4 of 6: 2-C-methyl-D-erythritol 2,4-cyclodiphosphate synthase (EC 4.6.1.12). Genes: ispF (CXK95_17345, A0A1S8ETQ3)
  4-CDP-2-C-methyl-D-erythritol 2-phosphate = 2-C-methyl-D-erythritol 2,4-cyclic diphosphate + CMP [RHEA:23864]
Step 5 of 6: (E)-4-hydroxy-3-methylbut-2-enyl-diphosphate synthase (flavodoxin) (EC 1.17.7.3). Genes: ispG (CXK95_00235, A0A8E2U4L8)
  (2E)-4-hydroxy-3-methylbut-2-enyl diphosphate + oxidized [flavodoxin] + H2O + 2 H(+) = 2-C-methyl-D-erythritol 2,4-cyclic diphosphate + reduced [flavodoxin] [RHEA:43604]
Step 6 of 6: 4-hydroxy-3-methylbut-2-enyl diphosphate reductase (EC 1.17.7.4). Genes: ispH (CXK95_03680, A0A8E2QGJ2)
  dimethylallyl diphosphate + 2 oxidized [2Fe-2S]-[ferredoxin] + H2O = (2E)-4-hydroxy-3-methylbut-2-enyl diphosphate + 2 reduced [2Fe-2S]-[ferredoxin] + 2 H(+) [RHEA:24825]
  isopentenyl diphosphate + 2 oxidized [2Fe-2S]-[ferredoxin] + H2O = (2E)-4-hydroxy-3-methylbut-2-enyl diphosphate + 2 reduced [2Fe-2S]-[ferredoxin] + 2 H(+) [RHEA:24488]
